Organism: Shouchella clausii DSM 8716, genome GCF_002250115.1 (Bacilli); 9 of 10 orthologous groups of one pathway present.

- PyrB, Asparta (COG0540; Hte carbamoyltransferase, catalytic subunit): BC8716_RS16345 (WP_094427406.1, 301 aa)
- AllB, Dihydroorotase (COG0044; EC 3.5.2.3): BC8716_RS08290 (WP_094424768.1, 471 aa), BC8716_RS08595 (WP_094424872.1, 448 aa), BC8716_RS16350 (WP_094427409.1, 427 aa)
  (S)-dihydroorotate + H2O = N-carbamoyl-L-aspartate + H(+)
- PyrD, Dihydroorotate dehydrogenase (COG0167; EC 1.3.5.2): BC8716_RS08295 (WP_094424770.1, 419 aa), BC8716_RS16370 (WP_094427417.1, 303 aa)
  (S)-dihydroorotate + a quinone = orotate + a quinol
- PyrE, Orotate phosphoribosyltransferase (COG0461; EC 2.4.2.10): BC8716_RS16380 (WP_251179453.1, 211 aa)
  orotidine 5'-phosphate + diphosphate = orotate + 5-phospho-alpha-D-ribose 1-diphosphate
- PyrF, Orotidine-5'-phosphate decarboxylase (COG0284; EC 4.1.1.23): BC8716_RS16375 (WP_094427419.1, 239 aa)
  orotidine 5'-phosphate + H(+) = UMP + CO2
- Adk, Adenylate kinase (COG0563; EC 2.7.4.3): BC8716_RS04970 (WP_094424212.1, 173 aa), BC8716_RS05620 (WP_094424295.1, 217 aa)
  AMP + ATP = 2 ADP
- PyrH, Uridylate kinase (COG0528; EC 2.7.4.22): BC8716_RS16895 (WP_062750660.1, 242 aa)
  UMP + ATP = UDP + ADP
- Ndk, Nucleoside diphosphate kinase (COG0105; EC 2.7.4.6): BC8716_RS18810 (WP_011246733.1, 147 aa)
  (1) a ribonucleoside 5'-diphosphate + ATP = a ribonucleoside 5'-triphosphate + ADP. (2) a 2'-deoxyribonucleoside 5'-diphosphate + ATP = a 2'-deoxyribonucleoside 5'-triphosphate + ADP
- PyrG, CTP synthase (UTP-ammonia lyase) (COG0504; EC 6.3.4.2): BC8716_RS07840 (WP_094424636.1, 534 aa)
  UTP + L-glutamine + ATP + H2O = CTP + L-glutamate + ADP + phosphate + 2 H(+)
Not found in this genome: PyrC (COG0418)

Pathway or system: Pyrimidine biosynthesis.
